Organism: Caproicibacter fermentans. Proteins placed by automatic annotation (unreviewed entries).

Sub-pathway: (R)-pantoate from 3-methyl-2-oxobutanoate
Step 2 of 2: 2-dehydropantoate 2-reductase (EC 1.1.1.169). Genes: panE_2 (CAFE_35260, A0A6N8I3Q3), panE_1 (CAFE_35250, A0A6N8I597)
  (R)-pantoate + NADP(+) = 2-dehydropantoate + NADPH + H(+) [RHEA:16233]

Pathway: (R)-pantothenate biosynthesis (cofactor biosynthesis) in Caproicibacter fermentans.
